A KEGG organism pathway
Organism: Oratosquilla oratoria (Japanese mantis shrimp) (Eukaryotes > Animals > other Arthropods > Crustaceans)
Derived from the reference map by orthology, which does not show that the pathway is active here.
Only part of this genome's gene assignments is listed here.

[Genes]
fab1 (143026246): 1-phosphatidylinositol-3-phosphate 5-kinase [K00921; EC 2.7.1.150]
Ppt2 (143021762): palmitoyl-protein thioesterase [K01074; EC 3.1.2.22]
Ppt1 (143033975): palmitoyl-protein thioesterase [K01074; EC 3.1.2.22]
143025348: N-acetylgalactosamine-6-sulfatase [K01132; EC 3.1.6.4]
143020725: arylsulfatase A [K01134; EC 3.1.6.8]
143024923: arylsulfatase B-like [K01135; EC 3.1.6.12]
143035167: N-acetylglucosamine-6-sulfatase [K01137; EC 3.1.6.14]
DNaseII (143036446): deoxyribonuclease II [K01158; EC 3.1.22.1]
beta-Man (143041487): beta-mannosidase [K01192; EC 3.2.1.25]
143020838: lysosomal acid glucosylceramidase-like [K01201; EC 3.2.1.45]
143040267: alpha-N-acetylgalactosaminidase [K01204; EC 3.2.1.49]
Naglu (143032290): alpha-N-acetylglucosaminidase [K01205; EC 3.2.1.50]
143017736: dipeptidyl peptidase 1-like isoform X1 [K01275; EC 3.4.14.1]
143026292: cathepsin B-like [K01363; EC 3.4.22.1]
143027224: cathepsin B-like [K01363; EC 3.4.22.1]
143022077: procathepsin L-like [K01365; EC 3.4.22.15]
CtsL1 (143022111): (RefSeq) cathepsin L [K01365; EC 3.4.22.15]
143029847: procathepsin L-like [K01365; EC 3.4.22.15]
143029849: procathepsin L-like [K01365; EC 3.4.22.15]
143034579: legumain-like [K01369; EC 3.4.22.34]
cathD (143018572): (RefSeq) cathepsin D [K01379; EC 3.4.23.5]
143028221: lysosomal aspartic protease-like [K01379; EC 3.4.23.5]
Sgsh (143035260): N-sulfoglucosamine sulfohydrolase [K01565; EC 3.10.1.1]
VhaSFD (143034373): V-type H+-transporting ATPase subunit H [K02144]
VhaAC39-1 (143037212): V-type H+-transporting ATPase subunit d [K02146]
Vha55 (143037502): V-type H+-transporting ATPase subunit B [K02147]
Vha44 (143038855): V-type H+-transporting ATPase subunit C [K02148]
143027743: V-type H+-transporting ATPase subunit D [K02149]
Vha14-1 (143022439): V-type H+-transporting ATPase subunit F [K02151]
Vha13 (143039465): V-type H+-transporting ATPase subunit G [K02152]
143035820: V-type H+-transporting ATPase subunit e [K02153]
Vha100-1 (143026260): V-type H+-transporting ATPase subunit a [K02154]
143023440: V-type proton ATPase 16 kDa proteolipid subunit c [K02155]
VhaPPA1-1 (143034441): V-type H+-transporting ATPase 21kDa proteolipid subunit [K03661]
143037853: V-type H+-transporting ATPase S1 subunit [K03662]
Lamtor3 (143029094): ragulator complex protein LAMTOR3 [K04370]
ClC-b (143018503): (RefSeq) chloride channel protein 7 isoform X1 [K05016]
143022022: cholesterol transporter ABCA5-like isoform X1 [K05648]
mTor (143038837): serine/threonine-protein kinase mTOR [K07203; EC 2.7.11.1]
raptor (143018242): regulatory associated protein of mTOR [K07204]
Rab7 (143032743): Ras-related protein Rab-7A [K07897; EC 3.6.5.2]
Arl8 (143020284): ADP-ribosylation factor-like protein 8 [K07955]
Lst8 (143018824): target of rapamycin complex subunit LST8 [K08266]
143036913: synaptosomal-associated protein 29 [K08509]
143027733: vesicle-associated membrane protein 7 [K08515]
143036779: N-acetylglucosamine-1-phosphate transferase, gamma subunit [K10087]
Hgsnat (143020287): heparan-alpha-glucosaminide N-acetyltransferase [K10532; EC 2.3.1.78]
AP-2alpha (143020787): AP-2 complex subunit alpha [K11824]
AP-2mu (143031356): AP-2 complex subunit mu-1 [K11826]
AP-2sigma (143040980): AP-2 complex subunit sigma-1 [K11827]
143025455: sialin-like isoform X1 [K12301]
143027919: putative inorganic phosphate cotransporter [K12301]
143028264: putative inorganic phosphate cotransporter [K12301]
143028607: sialin-like isoform X1 [K12301]
143030937: putative inorganic phosphate cotransporter [K12301]
143038673: putative inorganic phosphate cotransporter isoform X1 [K12301]
143038955: putative transporter slc-17.2 [K12301]
143040514: putative inorganic phosphate cotransporter [K12301]
143040796: sialin-like [K12301]
143040800: sialin-like [K12301]
143040801: putative inorganic phosphate cotransporter [K12301]
143040802: sialin-like [K12301]
143033903: major facilitator superfamily domain-containing protein 8-like isoform X1 [K12307]
143039404: major facilitator superfamily domain-containing protein 8-like isoform X1 [K12307]
143021821: beta-galactosidase [K12309; EC 3.2.1.23]
LManII (143035731): lysosomal alpha-mannosidase [K12311; EC 3.2.1.24]
143036738: lysosomal alpha-glucosidase [K12316; EC 3.2.1.20]
143038890: acid ceramidase-like [K12348; EC 3.5.1.23]
143040344: acid ceramidase-like [K12348; EC 3.5.1.23]
143021499: beta-hexosaminidase subunit alpha-like [K12373; EC 3.2.1.52]
Hexo1 (143023992): (RefSeq) beta-hexosaminidase 1 [K12373; EC 3.2.1.52]
143034027: beta-hexosaminidase subunit beta-like [K12373; EC 3.2.1.52]
143036401: chitooligosaccharidolytic beta-N-acetylglucosaminidase-like [K12373; EC 3.2.1.52]
143036402: chitooligosaccharidolytic beta-N-acetylglucosaminidase-like [K12373; EC 3.2.1.52]
Sap-r (143036693): saposin [K12382]
143020446: ganglioside GM2 activator [K12383]
143026460: patched domain-containing protein 3-like [K12385]
143029695: patched domain-containing protein 3-like [K12385]
143035867: patched domain-containing protein 3-like isoform X1 [K12385]
Npc1a (143038096): (RefSeq) Niemann-Pick type C-1a isoform X1 [K12385]
143020663: cystinosin homolog [K12386]
143035759: cystinosin-like [K12386]
143027758: lysosomal-associated transmembrane protein [K12387]
Cln3 (143029044): battenin [K12389]
143033953: battenin [K12389]
AP-1-2beta (143039908): AP-1 complex subunit beta-1 [K12392]
AP-1mu (143021521): AP-1 complex subunit mu [K12393]
AP-1sigma (143020861): AP-1 complex subunit sigma 1/2 [K12394]
g (143036799): AP-3 complex subunit delta [K12396]
rb (143024616): AP-3 complex subunit beta [K12397]
or (143033455): AP-3 complex subunit sigma [K12399]
143025544: AP-4 complex subunit beta-1 [K12401]
143017547: AP-4 complex subunit mu-1 [K12402]
Gga (143024174): ADP-ribosylation factor-binding protein GGA [K12404]
143021086: lysosomal protective protein-like [K13289; EC 3.4.16.5]
143023967: uncharacterized protein LOC143023967 [K13443]
143023971: NPC intracellular cholesterol transporter 2-like [K13443]
143027770: uncharacterized protein LOC143027770 [K13443]
143037969: NPC intracellular cholesterol transporter 2-like [K13443]
143038143: NPC intracellular cholesterol transporter 2 homolog a-like [K13443]
143024702: uncharacterized protein LOC143024702 [K14209]
143026289: proton-coupled amino acid transporter 1-like isoform X1 [K14209]
143039493: proton-coupled amino acid transporter-like protein acs [K14209]
143026329: solute carrier family 15 member 4-like isoform X1 [K14638]
143039541: neutral amino acid transporter 9-like [K14995]
143036840: equilibrative nucleoside transporter 1-like isoform X1 [K15014]
Ent2 (143041481): (RefSeq) equilibrative nucleoside transporter 2 isoform X1 [K15014]
RagA-B (143027001): Ras-related GTP-binding protein A/B [K16185]
RagC-D (143033445): Ras-related GTP-binding protein C/D [K16186]
143021072: two pore calcium channel protein 1 [K16896]
Vps26 (143040779): vacuolar protein sorting-associated protein 26A/B [K18466]
Vps29 (143019547): vacuolar protein sorting-associated protein 29 [K18467]
143022390: vacuolar protein sorting-associated protein 13A/C [K19525]
Vps13 (143039915): vacuolar protein sorting-associated protein 13A/C [K19525]
Snapin (143032840): SNARE-associated protein Snapin [K20002]
Vps11 (143026321): vacuolar protein sorting-associated protein 11 [K20179]
Vps16A (143018603): vacuolar protein sorting-associated protein 16 [K20180]
dor (143026497): vacuolar protein sorting-associated protein 18 [K20181]
143017816: vacuolar protein sorting-associated protein 33A [K20182]
Vps39 (143032038): Vam6/Vps39-like protein vacuolar protein sorting-associated protein 39 [K20183]
Blos1 (143028494): biogenesis of lysosome-related organelles complex 1 subunit 1 [K20185]
Dysb (143027593): dysbindin [K20189]
Lamtor1 (143040357): ragulator complex protein LAMTOR1 [K20397]
Lamtor4 (143040969): ragulator complex protein LAMTOR4 [K20399]
Tti1 (143037917): TELO2-interacting protein 1 [K20403]
Osbp (143027612): oxysterol-binding protein 1 [K20456]
143036501: oxysterol-binding protein-related protein 3/6/7 [K20463]
143026297: KxDL motif-containing protein 1 [K20818]
BORCS5 (143034538): BLOC-1 related complex subunit 5 [K20819]
BORCS7 (143041062): BLOC-1 related complex subunit 7 [K20821]
Mvl (143038367): (RefSeq) solute carrier family member malvolio isoform X1 [K21398]
FIG4 (143038593): phosphatidylinositol 3,5-bisphosphate 5-phosphatase [K22913; EC 3.1.3.-]
Plekhm1 (143035898): pleckstrin homology domain-containing family M member 1 [K23282]
Rbcn-3A (143032719): rabconnectin-3a [K24155]
rogdi (143026295): protein rogdi [K24628]
Rbcn-3B (143020911): rabconnectin-3b [K24738]
anchor (143035840): (RefSeq) integral membrane protein GPR155 homolog anchor isoform X1 [K28455]

This pathway is Lysosome - Oratosquilla oratoria (Japanese mantis shrimp).
KEGG pathway oot04142
Class: Cellular Processes > Transport and catabolism
